L-tryptophan degradation via kynurenine pathway in Sphaerotilus montanus

Class: Amino-acid degradation. Proteins placed by automatic annotation (unreviewed entries).

Sub-pathway: L-kynurenine from L-tryptophan
Step 1 of 2: tryptophan 2,3-dioxygenase (EC 1.13.11.11). Genes: kynA (BDD16_003884, A0A7Y9R3J3)
  L-tryptophan + O2 = N-formyl-L-kynurenine [RHEA:24536]
Step 2 of 2: arylformamidase (EC 3.5.1.9). Genes: kynB (BDD16_000248, A0A7Y9QXX4)
  N-formyl-L-kynurenine + H2O = L-kynurenine + formate + H(+) [RHEA:13009]
